Acyl-CoA synthetase pathway

Organism: Brassica oleracea
Source: Plant Reactome R-BOL-1119623

Inferred computationally, by protein orthology, from the curated rice pathway; names of forms and residue numbers follow that pathway's proteins.

Parent pathway: Fatty acid and lipid metabolism

Steps:

1. a fatty acid+coenzyme A+ATP->a fatty acyl CoA+diphosphate+AMP
a fatty acid + CoA-SH + ATP -> FACoA + PPi + AMP
Takes place in: cytosol
Enzyme or catalyst: Long-chain-fatty-acid--CoA ligase., long-chain fatty acid-CoA ligase activity (EC 6.2.1.3)
Where:
  a fatty acid = fatty acid
  CoA-SH = coenzyme A(4-)
  FACoA = fatty acyl-CoA(4-)
  Long-chain-fatty-acid--CoA ligase. = any of LOC106300544, LOC106334941

Members (2): LOC106300544, LOC106334941